One subsystem of EMBL GEMs Lactobacillus shenzhenensis LY 73, a genome-scale metabolic model of Lactobacillus shenzhenensis LY 73: 14 reactions and 11 genes.
The model file names no subsystems; reactions are grouped by the subsystem or pathway that their identifiers have in BiGG, VMH, KEGG or MetaCyc, so a group may be only a fragment of its pathway.

1. Calcium transport via ABC system, EC 3.6.3.8
   ATP [cytosol] + H2O [cytosol] + Calcium [extracellular space] => ADP [cytosol] + Calcium [cytosol] + H+ [cytosol] + Phosphate [cytosol]
   Genes: WP_022530552.1

2. Cytochrome oxidase bo3 (ubiquinol-8: 4 protons) (periplasm)
   4 H+ [cytosol] + 0.5 O2 [cytosol] + Ubiquinol-8 [cytosol] => H2O [cytosol] + Ubiquinone-8 [cytosol] + 4 H+ [periplasm]

3. Glycerol-3-phosphate dehydrogenase (ubiquinone-8)
   Glycerol 3-phosphate + Ubiquinone-8 => Dihydroxyacetone phosphate + Ubiquinol-8  (cytosol)
   Genes: WP_022528710.1

4. Glycerol-3-phosphate dehydrogenase (menaquinone-8)
   Glycerol 3-phosphate + Menaquinone 8 => Dihydroxyacetone phosphate + Menaquinol 8  (cytosol)
   Genes: WP_022528710.1

5. L-Lactate dehydrogenase (ubiquinone), EC 1.1.2.3
   L-Lactate + Ubiquinone-8 => Pyruvate + Ubiquinol-8  (cytosol)
   Genes: WP_022528973.1 and WP_022528974.1 and WP_022528975.1

6. Pyruvate oxidase
   H2O + Pyruvate + Ubiquinone-8 => Acetate + CO2 + Ubiquinol-8  (cytosol)
   Genes: WP_022529006.1

7. L-Lactate dehydrogenase (menaquinone), EC 1.1.2.3
   L-Lactate + Menaquinone 8 => Menaquinol 8 + Pyruvate  (cytosol)
   Genes: WP_022528973.1 and WP_022528974.1 and WP_022528975.1

8. NADPH Quinone Reductase (Ubiquinone-8)
   H+ + NADPH + Ubiquinone-8 => NADP+ + Ubiquinol-8  (cytosol)
   Genes: WP_040535005.1

9. QRr
   H+ + NADPH + Ubiquinone => NADP+ + Ubiquinol  (cytosol)
   Genes: WP_022529053.1

10. Thioredoxin reductase (NADPH), EC 1.8.1.9
   H+ + NADPH + Oxidized thioredoxin => NADP+ + Reduced thioredoxin  (cytosol)
   Genes: WP_022527980.1 or WP_022528700.1 or WP_040534541.1

11. Dimethyl sulfoxide reductase (Demethylmenaquinol 8)
   2-Demethylmenaquinol 8 [cytosol] + Dimethyl sulfoxide [extracellular space] => 2-Demethylmenaquinone 8 [cytosol] + Dimethyl sulfide [extracellular space] + H2O [extracellular space]

12. Glycerol-3-phosphate dehydrogenase (demethylmenaquinone-8), EC 1.1.99.5
   2-Demethylmenaquinone 8 + Glycerol 3-phosphate => 2-Demethylmenaquinol 8 + Dihydroxyacetone phosphate  (cytosol)
   Genes: WP_022528710.1

13. Tetrathionate Dehydrogenase Demethylmenaquinol 8 periplasm
   2-Demethylmenaquinol 8 [cytosol] + Tetrathionate [periplasm] => 2-Demethylmenaquinone 8 [cytosol] + 2 H+ [periplasm] + 2 Thiosulfate [periplasm]

14. Thiosulfate Dehydrogenase Demethylmenaquinol 8  periplasm
   2-Demethylmenaquinol 8 [cytosol] + 2 H+ [periplasm] + Thiosulfate [periplasm] => 2-Demethylmenaquinone 8 [cytosol] + 2 H+ [cytosol] + Hydrogen sulfide [periplasm] + Sulfite [periplasm]

Genes: WP_022530552.1, WP_022528710.1, WP_022528973.1, WP_022528974.1, WP_022528975.1, WP_040535005.1, WP_022529006.1, WP_022529053.1, WP_022527980.1, WP_022528700.1, WP_040534541.1

Subsystem: Oxidative Phosphorylation